Protein biosynthesis > organelle machinery > mitochondrial ribosome biogenesis > small ribosomal subunit proteome > component uS10m
Chenopodium quinoa, MapMan bin assignment (MapMan store resource 546)

Identifier: 17.6.1.3.9
Parent bin: Protein biosynthesis > organelle machinery > mitochondrial ribosome biogenesis > small ribosomal subunit proteome

Genes assigned to this bin (3):
- aur62021886-ra
- aur62036216-ra
- aur62012772-ra
